snap_masked-scaffold3668-abinit-gene-0.13 targets
Eragrostis tef, PlantRegMap

Method: promoter motif matches that lie in conserved elements or pass the FunTFBS conservation filter

Targets with a functional binding site (FunTFBS) (14):
maker-scaffold3247-snap-gene-0.37 maker-scaffold2986-augustus-gene-0.29 maker-scaffold11176-augustus-gene-0.13 maker-scaffold130-snap-gene-0.33 maker-scaffold3041-snap-gene-0.5 snap_masked-scaffold5446-abinit-gene-0.17 maker-scaffold3842-augustus-gene-1.24 maker-scaffold372-snap-gene-2.39 augustus_masked-scaffold776-abinit-gene-0.3 maker-scaffold2169-snap-gene-2.37 maker-scaffold1568-snap-gene-0.34 maker-scaffold2466-snap-gene-1.49 maker-scaffold2688-augustus-gene-0.48 maker-scaffold11185-augustus-gene-0.19

Targets with a motif in a conserved element (58):
augustus_masked-scaffold2153-abinit-gene-1.4 augustus_masked-scaffold2449-abinit-gene-0.2 augustus_masked-scaffold718-abinit-gene-0.11 maker-scaffold1004-augustus-gene-1.28 maker-scaffold1039-augustus-gene-2.35 maker-scaffold1073-augustus-gene-0.33 maker-scaffold12935-snap-gene-0.25 maker-scaffold1301-augustus-gene-0.33 maker-scaffold15326-snap-gene-0.25 maker-scaffold159-snap-gene-4.34 maker-scaffold1607-snap-gene-1.15 maker-scaffold1906-snap-gene-3.44 maker-scaffold2042-augustus-gene-0.39 maker-scaffold2431-augustus-gene-0.25 maker-scaffold2463-snap-gene-0.24 maker-scaffold2540-augustus-gene-0.34 maker-scaffold2684-augustus-gene-1.17 maker-scaffold2781-augustus-gene-0.12 maker-scaffold2913-snap-gene-0.35 maker-scaffold3215-snap-gene-0.39 maker-scaffold3272-augustus-gene-1.31 maker-scaffold3578-augustus-gene-3.27 maker-scaffold3958-augustus-gene-4.30 maker-scaffold409-snap-gene-0.40 maker-scaffold4546-snap-gene-0.47
maker-scaffold474-augustus-gene-0.37 maker-scaffold4888-snap-gene-0.32 maker-scaffold520-augustus-gene-0.22 maker-scaffold535-augustus-gene-0.32 maker-scaffold5635-augustus-gene-0.31 maker-scaffold5996-augustus-gene-0.23 maker-scaffold6130-snap-gene-0.27 maker-scaffold6363-snap-gene-1.32 maker-scaffold651-snap-gene-0.50 maker-scaffold6549-augustus-gene-0.38 maker-scaffold6619-snap-gene-0.14 maker-scaffold699-augustus-gene-2.32 maker-scaffold7030-augustus-gene-0.34 maker-scaffold711-augustus-gene-0.34 maker-scaffold7317-augustus-gene-0.10 maker-scaffold7379-snap-gene-1.41 maker-scaffold75-snap-gene-1.41 maker-scaffold750-snap-gene-1.46 maker-scaffold752-snap-gene-0.22 maker-scaffold7587-augustus-gene-0.25 maker-scaffold77-snap-gene-0.24 maker-scaffold774-snap-gene-1.33 maker-scaffold7884-snap-gene-0.36 maker-scaffold8012-augustus-gene-1.38 maker-scaffold8933-snap-gene-0.9
maker-scaffold939-snap-gene-0.41 maker-scaffold9716-augustus-gene-0.16 maker-scaffold974-augustus-gene-1.31 maker-scaffold9975-augustus-gene-0.49 snap_masked-scaffold10839-abinit-gene-0.15 snap_masked-scaffold2153-abinit-gene-1.21 snap_masked-scaffold2199-abinit-gene-1.27 snap_masked-scaffold4-abinit-gene-1.13
